Viral life cycle - HIV-1 - Desulfolithobacter dissulfuricans
KEGG pathway ddu03250
Organism: Desulfolithobacter dissulfuricans (Prokaryotes > Bacteria > Thermodesulfobacteriota > Desulfolithobacter)
Derived from the reference map by orthology, which does not show that the pathway is active here.
Class: Genetic Information Processing > Information processing in viruses

## Genes
GF1_05360: peptidylprolyl isomerase [K03767; EC 5.2.1.8]
